DNA replication - Onychostoma macrolepis
KEGG pathway omc03030
Organism: Onychostoma macrolepis (Eukaryotes > Animals > Fishes > Cypriniformes)
Genes are placed on KEGG's reference pathway by orthology. The organism may not use every step.
Class: Genetic Information Processing > Replication and repair

A complex network of interacting proteins and enzymes is required for DNA replication. Generally, DNA replication follows a multistep enzymatic pathway. At the DNA replication fork, a DNA helicase (DnaB or MCM complex) precedes the DNA synthetic machinery and unwinds the duplex parental DNA in cooperation with the SSB or RPA. On the leading strand, replication occurs continuously in a 5 to 3 direction, whereas on the lagging strand, DNA replication occurs discontinuously by synthesis and joining of short Okazaki fragments. In prokaryotes, the leading strand replication apparatus consists of a DNA polymerase (pol III core), a sliding clamp (beta), and a clamp loader (gamma delta complex). The DNA primase (DnaG) is needed to form RNA primers. Normally, during replication of the lagging-strand DNA template, an RNA primer is removed either by an RNase H or by the 5 to 3 exonuclease activity of DNA pol I, and the DNA ligase joins the Okazaki fragments. In eukaryotes, three DNA polymerases (alpha, delta, and epsilon) have been identified. DNA primase forms a permanent complex with DNA polymerase alpha. PCNA and RFC function as a clamp and a clamp loader. FEN 1 and RNase H1 remove the RNA from the Okazaki fragments and DNA ligase I joins the DNA.

Genes:
* ssbp1 (131539106): single-stranded DNA-binding protein, mitochondrial [K03111]
* 131524071: ribonuclease H-like [K03469; EC 3.1.26.4]
* rnaseh1 (131526852): ribonuclease H1 isoform X1 [K03469; EC 3.1.26.4]
* rpa1 (131520307): replication protein A 70 kDa DNA-binding subunit [K07466]
* pcna (131548716): proliferating cell nuclear antigen [K04802]
* dna2 (131552811): DNA replication ATP-dependent helicase/nuclease DNA2 [K10742; EC 5.6.2.3, 3.1.-.-]
* fen1 (131533531): flap endonuclease 1 [K04799; EC 3.1.-.-]
* zgc:110269 (131529523): probable flap endonuclease 1 homolog [K04799; EC 3.1.-.-]
* lig1 (131530647): DNA ligase 1 isoform X1 [K10747; EC 6.5.1.1, 6.5.1.6, 6.5.1.7]
* pola1 (131533457): DNA polymerase alpha catalytic subunit isoform X1 [K02320; EC 2.7.7.7]
* pola2 (131545514): DNA polymerase alpha subunit B [K02321]
* prim1 (131532606): DNA primase small subunit [K02684; EC 2.7.7.102]
* prim2 (131551827): DNA primase large subunit [K02685]
* pold1 (131536397): DNA polymerase delta catalytic subunit [K02327; EC 2.7.7.7]
* pold2 (131545817): DNA polymerase delta subunit 2 [K02328]
* pold3 (131529543): DNA polymerase delta subunit 3 [K03504]
* pold4 (131541790): DNA polymerase delta subunit 4 [K03505]
* pole (131540472): LOW QUALITY PROTEIN: DNA polymerase epsilon catalytic subunit A [K02324; EC 2.7.7.7]
* pole2 (131523539): DNA polymerase epsilon subunit 2 isoform X1 [K02325; EC 2.7.7.7]
* pole3 (131540619): DNA polymerase epsilon subunit 3 [K02326; EC 2.7.7.7]
* pole4 (131549274): DNA polymerase epsilon subunit 4 [K03506; EC 2.7.7.7]
* mcm2 (131529789): DNA replication licensing factor MCM2 [K02540; EC 5.6.2.3]
* mcm3 (131527698): DNA replication licensing factor MCM3 [K02541; EC 5.6.2.3]
* 131527743: LOW QUALITY PROTEIN: maternal DNA replication licensing factor mcm3-like [K02541; EC 5.6.2.3]
* 131527745: LOW QUALITY PROTEIN: maternal DNA replication licensing factor mcm3-like [K02541; EC 5.6.2.3]
* mcm4 (131532949): DNA replication licensing factor MCM4 [K02212; EC 5.6.2.3]
* mcm5 (131536624): DNA replication licensing factor MCM5 [K02209; EC 5.6.2.3]
* mcm6l (131524628): MCM6 minichromosome maintenance deficient 6, like [K02542; EC 5.6.2.3]
* mcm6 (131542304): DNA replication licensing factor MCM6 [K02542; EC 5.6.2.3]
* mcm7 (131552917): DNA replication licensing factor MCM7 [K02210; EC 5.6.2.3]
* rpa2 (131521297): replication protein A 32 kDa subunit isoform X1 [K10739]
* rpa3 (131525372): replication protein A 14 kDa subunit [K10740]
* rfc1 (131548931): replication factor C subunit 1 [K10754]
* rfc4 (131549388): replication factor C subunit 4 [K10755]
* rfc2 (131529406): replication factor C subunit 2 [K10755]
* rfc5 (131540697): replication factor C subunit 5 [K10756]
* rfc3 (131548297): replication factor C subunit 3 [K10756]
* rnaseh2a (131545220): ribonuclease H2 subunit A [K10743; EC 3.1.26.4]
* rnaseh2b (131547561): ribonuclease H2 subunit B [K10744]
* rnaseh2c (131553897): ribonuclease H2 subunit C [K10745]
